Pathway: Folate transport and metabolism - Thermanaerovibrio acidaminovorans
KEGG pathway tai04981
Organism: Thermanaerovibrio acidaminovorans (Prokaryotes > Bacteria > Synergistota > Thermanaerovibrio)
Genes are placed on KEGG's reference pathway by orthology. The organism may not use every step.
Class: Organismal Systems > Digestive system

Genes:
Taci_1389: Glycine hydroxymethyltransferase [K00600; EC 2.1.2.1]
Taci_0141: homocysteine S-methyltransferase [K00548; EC 2.1.1.13]
